EMBL GEMs Desulfovibrio alaskensis G20: Vitamins and Cofactor Biosynthesis
Organism: Desulfovibrio alaskensis G20
9 reactions and 8 genes.
The model file names no subsystems; reactions are grouped by the subsystem or pathway that their identifiers have in BiGG, VMH, KEGG or MetaCyc, so a group may be only a fragment of its pathway.

1. Futalosine synthase
   Chorismate + H+ + IMP + Phosphoenolpyruvate => CO2 + 2 Phosphate + Pyruvate + Futalosine  (cytosol)
   Genes: WP_011366858.1

2. Futalosine hydrolase, EC 3.2.2.26
   H2O + Futalosine => Hypoxanthine + De-hypoxanthine futalosine  (cytosol)
   Genes: WP_041277341.1

3. Dehypoxanthinylfutalosine cyclase
   2 S-Adenosyl-L-methionine + 2 Flavodoxin reduced + De-hypoxanthine futalosine => 2 5'-Deoxyadenosine + 2 Flavodoxin semi oxidized + 2 L-Methionine + Cyclic de-hypoxanthine futalosine  (cytosol)
   Genes: WP_011366859.1 or WP_011366860.1

4. 1,4-dihydroxy-6-naphthoate synthase
   Cyclic de-hypoxanthine futalosine => 1,4-Dihydroxy-2-naphthoate + D-Glyceraldehyde  (cytosol)
   Genes: WP_011366861.1

5. Hydroxymethylpyrimidine kinase (CTP)
   4-Amino-5-hydroxymethyl-2-methylpyrimidine + CTP => 4-Amino-2-methyl-5-phosphomethylpyrimidine + CDP + H+  (cytosol)
   Genes: WP_011368513.1

6. Hydroxymethylpyrimidine kinase (UTP)
   4-Amino-5-hydroxymethyl-2-methylpyrimidine + UTP => 4-Amino-2-methyl-5-phosphomethylpyrimidine + H+ + UDP  (cytosol)
   Genes: WP_011368513.1

7. Hydroxymethylpyrimidine kinase (GTP)
   4-Amino-5-hydroxymethyl-2-methylpyrimidine + GTP => 4-Amino-2-methyl-5-phosphomethylpyrimidine + GDP + H+  (cytosol)
   Genes: WP_011368513.1

8. 2C-methyl-D-erythritol 2,4 cyclodiphosphate dehydratase
   2-C-methyl-D-erythritol 2,4-cyclodiphosphate + H+ + Ferredoxin (reduced form 4:2) => 1-hydroxy-2-methyl-2-(E)-butenyl 4-diphosphate + H2O + Ferredoxin (oxidized form 4:2)  (cytosol)
   Genes: WP_011368098.1

9. Phosphopantothenate-cysteine ligase, EC 6.3.2.5
   D-4'-Phosphopantothenate + CTP + L-Cysteine => N-((R)-4-Phosphopantothenoyl)-L-cysteine + CDP + H+ + Phosphate  (cytosol)
   Genes: WP_049753924.1